Ubiquinone biosynthesis in Agrilutibacter terrestris

Class: Cofactor biosynthesis. Proteins placed by automatic annotation (unreviewed entries).

Member: 4-hydroxybenzoate polyprenyltransferase (EC 2.5.1.39). Genes: ubiA (H8B22_07840, A0A7H0FTT6)
  all-trans-octaprenyl diphosphate + 4-hydroxybenzoate = 4-hydroxy-3-(all-trans-octaprenyl)benzoate + diphosphate [RHEA:27782]
Member: 2-methoxy-6-polyprenyl-1,4-benzoquinol methylase (EC 2.1.1.201); demethylmenaquinone methyltransferase (EC 2.1.1.163). Genes: ubiE (H8B22_09125, A0A7H0FUG5)
  a 2-methoxy-6-(all-trans-polyprenyl)benzene-1,4-diol + S-adenosyl-L-methionine = a 5-methoxy-2-methyl-3-(all-trans-polyprenyl)benzene-1,4-diol + S-adenosyl-L-homocysteine + H(+) [RHEA:28286]
  a 2-demethylmenaquinol + S-adenosyl-L-methionine = a menaquinol + S-adenosyl-L-homocysteine + H(+) [RHEA:42640]
Member: 3-demethylubiquinol 3-O-methyltransferase (EC 2.1.1.64); 2-polyprenyl-6-hydroxyphenol methylase (EC 2.1.1.222). Genes: ubiG (H8B22_13365, A0A7H0FWM9)
  a 3-demethylubiquinol + S-adenosyl-L-methionine = a ubiquinol + S-adenosyl-L-homocysteine + H(+) [RHEA:44380]
  a 3-(all-trans-polyprenyl)benzene-1,2-diol + S-adenosyl-L-methionine = a 2-methoxy-6-(all-trans-polyprenyl)phenol + S-adenosyl-L-homocysteine + H(+) [RHEA:31411]
Member: 3-demethoxyubiquinol 3-hydroxylase (EC 1.14.99.60). Genes: coq7 (H8B22_04285, A0A7H0FZI2)
  a 5-methoxy-2-methyl-3-(all-trans-polyprenyl)benzene-1,4-diol + AH2 + O2 = a 3-demethylubiquinol + A + H2O [RHEA:50908]
Other members. Genes: ubiH (H8B22_10025, A0A7H0FUX7), H8B22_10030 (A0A7H0FUX8), ubiK (H8B22_06560, A0A7H0G0N6), ubiB (H8B22_06680, A0A7H0G0Q9), ubiJ (H8B22_06685, A0A7H0G1F7)
